# Biosynthesis of various plant secondary metabolites - Cucurbita pepo subsp. pepo (vegetable marrow)
KEGG pathway cpep00999
Organism: Cucurbita pepo subsp. pepo (vegetable marrow) (Eukaryotes > Plants > Eudicots > Cucumber family)
Derived from the reference map by orthology, which does not show that the pathway is active here.
Class: Metabolism > Biosynthesis of other secondary metabolites

Reactions:
(S)-2,3-Epoxysqualene <=> beta-Amyrin (R06469, EC 5.4.99.39). Catalysed by beta-amyrin synthase: 111798890.
beta-Amyrin => Oleanolic acid. beta-Amyrin + 3 Oxygen + 3 [Reduced NADPH---hemoprotein reductase] <=> Oleanolic acid + 3 [Oxidized NADPH---hemoprotein reductase] + 4 H2O (R10924, EC 1.14.14.126). Catalysed by beta-amyrin 28-monooxygenase: CYP716A1 (111780629).
(+)-Pinoresinol => Lariciresinol. Lariciresinol + NADP+ <=> (+)-Pinoresinol + NADPH + H+ (R10225, EC 1.23.1.1). Catalysed by pinoresinol/lariciresinol reductase: 111776321, 111776322, 111811889.
Lariciresinol => Secoisolariciresinol. Secoisolariciresinol + NADP+ <=> Lariciresinol + NADPH + H+ (R10226, EC 1.23.1.2). Catalysed by pinoresinol/lariciresinol reductase: 111776321, 111776322, 111811889.
L-Methionine => S-Adenosyl-L-methionine. Orthophosphate + Diphosphate + S-Adenosyl-L-methionine <=> ATP + L-Methionine + H2O (R00177, EC 2.5.1.6). Catalysed by S-adenosylmethionine synthetase: 111786323, 111778591, 111781955, 111806663, 111790795, 111803274, 111789227.
S-Adenosyl-L-methionine => Nicotianamine. 3 S-Adenosyl-L-methionine <=> 3 5'-Methylthioadenosine + Nicotianamine (R00075, EC 2.5.1.43). Catalysed by nicotianamine synthase: 111792563, 111804749, 111799305, 111785688, 111780548.
(-)-Pinoresinol => (-)-Lariciresinol. (-)-Lariciresinol + NADP+ <=> (-)-Pinoresinol + NADPH + H+ (R10227, EC 1.23.1.3). Catalysed by pinoresinol/lariciresinol reductase: 111776321, 111776322, 111811889.
(-)-Lariciresinol => (+)-Secoisolariciresinol. (+)-Secoisolariciresinol + NADP+ <=> (-)-Lariciresinol + NADPH + H+ (R10228, EC 1.23.1.4). Catalysed by pinoresinol/lariciresinol reductase: 111776321, 111776322, 111811889.
cis-beta-D-Glucosyl-2-hydroxycinnamate => cis-2-Hydroxycinnamate. cis-beta-D-Glucosyl-2-hydroxycinnamate + H2O <=> cis-2-Hydroxycinnamate + D-Glucose (R04998, EC 3.2.1.21). Catalysed by beta-glucosidase: 111780268, BGLU41 (111785804), BGLU42 (111788730), 111793343, 111798011, 111805307; beta-glucosidase: 111783079, 111779796, 111777028, 111800651, 111800655, 111801784, 111793059, 111790322; beta-glucosidase: 111783008, 111791808, 111809858, 111802482, 111796613.
Scopoletin => Scopolin. UDP-glucose + Scopoletin <=> UDP + Scopolin (R03594, EC 2.4.1.128). Catalysed by scopoletin glucosyltransferase: 111811269, 111811270, 111811271, 111811287, 111797245.
3-Dehydroshikimate => 3,5-Dehydroshikimate. 3-Dehydroshikimate + NADP+ <=> 3,5-Dehydroshikimate + NADPH + H+ (R12885, EC 1.1.1.25). Catalysed by 3-dehydroquinate dehydratase / shikimate dehydrogenase: 111795483, 111804557.
